IMP biosynthesis via salvage pathway in Tichowtungia aerotolerans

Class: Purine metabolism. Proteins placed by automatic annotation (unreviewed entries).

Sub-pathway: IMP from hypoxanthine
Step 1 of 1: hypoxanthine phosphoribosyltransferase (EC 2.4.2.8). Genes: hpt (GT409_02410, A0A6P1M6Z0)
  GMP + diphosphate = guanine + 5-phospho-alpha-D-ribose 1-diphosphate [RHEA:25424]
  IMP + diphosphate = hypoxanthine + 5-phospho-alpha-D-ribose 1-diphosphate [RHEA:17973]
